Tetrahydrofolate biosynthesis in Paenilisteria riparia FSL S10-1204

Class: Cofactor biosynthesis. Proteins placed by automatic annotation (unreviewed entries).

Sub-pathway: 2-amino-4-hydroxy-6-hydroxymethyl-7,8-dihydropteridine diphosphate from 7,8-dihydroneopterin triphosphate
Step 3 of 4: dihydroneopterin aldolase (EC 4.1.2.25). Genes: PRIP_07963 (W7DK74)
  7,8-dihydroneopterin = 6-hydroxymethyl-7,8-dihydropterin + glycolaldehyde [RHEA:10540]
Step 4 of 4: 2-amino-4-hydroxy-6-hydroxymethyldihydropteridine diphosphokinase (EC 2.7.6.3). Genes: PRIP_07968 (W7D1J2)
  6-hydroxymethyl-7,8-dihydropterin + ATP = (7,8-dihydropterin-6-yl)methyl diphosphate + AMP + H(+) [RHEA:11412]

Sub-pathway: 7,8-dihydrofolate from 2-amino-4-hydroxy-6-hydroxymethyl-7,8-dihydropteridine diphosphate and 4-aminobenzoate
Step 1 of 2: dihydropteroate synthase (EC 2.5.1.15). Genes: PRIP_06553 (W7D8Y9), PRIP_07958 (W7D937)
  (7,8-dihydropterin-6-yl)methyl diphosphate + 4-aminobenzoate = 7,8-dihydropteroate + diphosphate [RHEA:19949]
